Proteasomal Pup-dependent pathway in Acidithrix ferrooxidans

Class: Protein degradation. Proteins placed by automatic annotation (unreviewed entries).

Other members. Genes: pup (AXFE_32100, A0A0D8HDA1), pafA (AXFE_10500, A0A0D8HJS8)
